L-histidine degradation into L-glutamate in Tranquillimonas rosea

Class: Amino-acid degradation. Proteins placed by automatic annotation (unreviewed entries).

Sub-pathway: N-formimidoyl-L-glutamate from L-histidine
Step 1 of 3: histidine ammonia-lyase (EC 4.3.1.3). Genes: hutH (SAMN04490244_10335, A0A1H9S7B6)
  L-histidine = trans-urocanate + NH4(+) [RHEA:21232]
Step 2 of 3: urocanate hydratase (EC 4.2.1.49). Genes: hutU (SAMN04490244_10333, A0A1H9S5A4)
  4-imidazolone-5-propanoate = trans-urocanate + H2O [RHEA:13101]
Step 3 of 3: imidazolonepropionase (EC 3.5.2.7). Genes: hutI (SAMN04490244_10336, A0A1H9S7X6)
  4-imidazolone-5-propanoate + H2O = N-formimidoyl-L-glutamate [RHEA:23660]
